Pathway: Chloroalkane and chloroalkene degradation - Anoxybacillus flavithermus
KEGG pathway afl00625
Organism: Anoxybacillus flavithermus (Prokaryotes > Bacteria > Bacilli > Anoxybacillus)
Derived from the reference map by orthology, which does not show that the pathway is active here.
Class: Metabolism > Xenobiotics biodegradation and metabolism

[Reactions]
Chloroacetaldehyde => Chloroacetic acid. Chloroacetaldehyde + NAD+ + H2O <=> Chloroacetic acid + NADH + H+ (R05286, EC 1.2.1.3). Catalysed by aldehyde dehydrogenase (NAD+): Aflv_0271, dhaS (Aflv_1184).
trans-3-Chloro-2-propene-1-ol => trans-3-Chloroallyl aldehyde. trans-3-Chloro-2-propene-1-ol + NAD+ <=> trans-3-Chloroallyl aldehyde + NADH + H+ (R05233, EC 1.1.1.1). Catalysed by S-(hydroxymethyl)glutathione dehydrogenase / alcohol dehydrogenase: gutB (Aflv_1185); acetaldehyde dehydrogenase / alcohol dehydrogenase: Aflv_2814; alcohol dehydrogenase, propanol-preferring: adhA (Aflv_0338).
trans-3-Chloroallyl aldehyde => trans-3-Chloroacrylic acid. trans-3-Chloroallyl aldehyde + H2O <=> trans-3-Chloroacrylic acid + 2 H+ (R05237, EC 1.2.1.3). Catalysed by aldehyde dehydrogenase (NAD+): Aflv_0271, dhaS.
cis-3-Chloro-2-propene-1-ol => cis-3-Chloroallyl aldehyde. cis-3-Chloro-2-propene-1-ol + NAD+ <=> cis-3-Chloroallyl aldehyde + NADH + H+ (R05234, EC 1.1.1.1). Catalysed by S-(hydroxymethyl)glutathione dehydrogenase / alcohol dehydrogenase: gutB; acetaldehyde dehydrogenase / alcohol dehydrogenase: Aflv_2814; alcohol dehydrogenase, propanol-preferring: adhA.
cis-3-Chloroallyl aldehyde => cis-3-Chloroacrylic acid. cis-3-Chloroallyl aldehyde + H2O <=> cis-3-Chloroacrylic acid + 2 H+ (R05238, EC 1.2.1.3). Catalysed by aldehyde dehydrogenase (NAD+): Aflv_0271, dhaS.
